Organism: Acidiluteibacter ferrifornacis. Proteins placed by automatic annotation (unreviewed entries).

Sub-pathway: CMP-3-deoxy-D-manno-octulosonate from 3-deoxy-D-manno-octulosonate and CTP
Step 1 of 1: 3-deoxy-manno-octulosonate cytidylyltransferase (EC 2.7.7.38). Genes: kdsB (GQN54_03625, A0A6N9NJ08)
  3-deoxy-alpha-D-manno-oct-2-ulosonate + CTP = CMP-3-deoxy-beta-D-manno-octulosonate + diphosphate [RHEA:23448]

Pathway: CMP-3-deoxy-D-manno-octulosonate biosynthesis (nucleotide-sugar biosynthesis) in Acidiluteibacter ferrifornacis.
